# Carbohydrate metabolism > starch metabolism > biosynthesis > starch synthase activities > granule-bound starch (amylose) synthase

Organism: Selaginella moellendorffii
Source: MapMan bin assignment (PLAZA 5.0)

Genes assigned to this bin (1):
- SMO143G0142

Identifier: 3.2.2.4.6
Parent bin: Carbohydrate metabolism > starch metabolism > biosynthesis > starch synthase activities
